Organism: Tilletiaria anomala UBC 951. Proteins placed by automatic annotation (unreviewed entries).

Sub-pathway: CDP-diacylglycerol from sn-glycerol 3-phosphate
Step 3 of 3: phosphatidate cytidylyltransferase (EC 2.7.7.41). Genes: K437DRAFT_227588 (A0A066VI85)
  a 1,2-diacyl-sn-glycero-3-phosphate + CTP + H(+) = a CDP-1,2-diacyl-sn-glycerol + diphosphate [RHEA:16229]

Not placed at a step:
Other members. Genes: K437DRAFT_213016 (A0A066WFR6)

Pathway: CDP-diacylglycerol biosynthesis (phospholipid metabolism) in Tilletiaria anomala UBC 951.
